A KEGG organism pathway
Organism: Pyrobaculum oguniense (Prokaryotes > Archaea > Thermoproteota > Pyrobaculum)
Genes are placed on KEGG's reference pathway by orthology. The organism may not use every step.

Reaction sequence 1
(1) Acetyl-CoA + Oxaloacetate <=> Citrate. Citrate + CoA <=> Acetyl-CoA + H2O + Oxaloacetate (R00351, EC 2.3.3.1, 2.3.3.5). Catalysed by citrate synthase: Pogu_1250, Pogu_2629.
(2) Citrate <=> cis-Aconitate. Citrate <=> cis-Aconitate + H2O (R01325, EC 4.2.1.3). Catalysed by aconitate hydratase: Pogu_1732.
(3) cis-Aconitate <=> Isocitrate. Isocitrate <=> cis-Aconitate + H2O (R01900, EC 4.2.1.3). Catalysed by aconitate hydratase: Pogu_1732.
(4) Isocitrate => Glyoxylate. Isocitrate <=> Succinate + Glyoxylate (R00479, EC 4.1.3.1). Catalysed by isocitrate/methylisocitrate lyase: Pogu_1657.
(5) Acetyl-CoA + Glyoxylate <=> (S)-Malate. (S)-Malate + CoA <=> Acetyl-CoA + H2O + Glyoxylate (R00472, EC 2.3.3.9). Catalysed by malate synthase: Pogu_1860.
(6) (S)-Malate <=> Oxaloacetate. (S)-Malate + NAD+ <=> Oxaloacetate + NADH + H+ (R00342, EC 1.1.1.37). Catalysed by malate dehydrogenase: Pogu_0643.

Further reactions
* Acetyl-CoA => Acetoacetyl-CoA. 2 Acetyl-CoA <=> CoA + Acetoacetyl-CoA (R00238, EC 2.3.1.9). Catalysed by acetyl-CoA C-acetyltransferase: Pogu_1346, Pogu_1537, Pogu_1904, Pogu_1982, Pogu_1983, Pogu_1986, Pogu_2093, Pogu_2672.
* 2-Phosphoglycolate => Glycolate. 2-Phosphoglycolate + H2O <=> Glycolate + Orthophosphate (R01334, EC 3.1.3.18). Catalysed by phosphoglycolate phosphatase: Pogu_1791; phosphoglycolate phosphatase: Pogu_0157.
* Glycolate + Oxygen <=> Glyoxylate + Hydrogen peroxide (R00475, EC 1.1.3.15). Catalysed by glycolate dehydrogenase FAD-linked subunit: Pogu_0035, Pogu_1858; glycolate dehydrogenase FAD-binding subunit: Pogu_1857; glycolate dehydrogenase iron-sulfur subunit: Pogu_1856.
* Glyoxylate + L-Glutamate => 2-Oxoglutarate + Glycine. Glycine + 2-Oxoglutarate <=> Glyoxylate + L-Glutamate (R00372, EC 2.6.1.-). Catalysed by 2-aminoadipate transaminase: Pogu_0682, Pogu_2337.
* Glyoxylate => Glycine. L-Alanine + Glyoxylate <=> Pyruvate + Glycine (R00369, EC 2.6.1.-). Catalysed by 2-aminoadipate transaminase: Pogu_0682, Pogu_2337.
* Glycine => L-Serine. 5,10-Methylenetetrahydrofolate + Glycine + H2O <=> Tetrahydrofolate + L-Serine (R00945, EC 2.1.2.1). Catalysed by glycine hydroxymethyltransferase: Pogu_2442.
* Glycine => Ammonia. Glycine + Tetrahydrofolate + NAD+ <=> 5,10-Methylenetetrahydrofolate + Ammonia + CO2 + NADH + H+ (R01221, EC 1.4.1.27). Catalysed by dihydrolipoyl dehydrogenase: Pogu_1069.
* Formate <=> CO2. Formate + NAD+ <=> H+ + CO2 + NADH (R00519, EC 1.17.1.9). Catalysed by formate dehydrogenase major subunit: Pogu_1400; formate dehydrogenase iron-sulfur subunit: Pogu_1401, Pogu_1425; formate dehydrogenase subunit gamma: Pogu_1402.
* Glycolate => Glyoxylate. Glycolate + Acceptor <=> Glyoxylate + Reduced acceptor (R00476, EC 1.1.99.14). Catalysed by glycolate dehydrogenase FAD-linked subunit: Pogu_0035, Pogu_1858; glycolate dehydrogenase FAD-binding subunit: Pogu_1857; glycolate dehydrogenase iron-sulfur subunit: Pogu_1856.
* L-Glutamate => L-Glutamine. ATP + L-Glutamate + Ammonia <=> ADP + Orthophosphate + L-Glutamine (R00253, EC 6.3.1.2). Catalysed by glutamine synthetase: Pogu_1175.
* D-Glycerate => 2-Phospho-D-glycerate. D-Glycerate + ATP <=> 2-Phospho-D-glycerate + ADP (R08572, EC 2.7.1.165). Catalysed by glycerate 2-kinase: Pogu_1888.
* Acetate => Acetyl-CoA. ATP + Acetate + CoA <=> AMP + Diphosphate + Acetyl-CoA (R00235, EC 6.2.1.1). Catalysed by acetyl-CoA synthetase: Pogu_0907, Pogu_1406, Pogu_1993.

Compounds on the reference map, across all species
Oxygen; CO2; Ammonia; Pyruvate; Acetyl-CoA; L-Glutamate; 2-Oxoglutarate; Hydrogen peroxide; Acetate; Oxaloacetate; Glycine; Succinate; Glyoxylate; Formate; L-Glutamine; L-Serine; Succinyl-CoA; Propanoyl-CoA; Glycerone phosphate; Butanoyl-CoA; (S)-Malate; Citrate; Glycolate; Hydroxypyruvate; 3-Phospho-D-glycerate; Oxalate; D-Glycerate; Glycolaldehyde; Isocitrate; Oxalyl-CoA; Acetoacetyl-CoA; cis-Aconitate; meso-Tartaric acid; 2-Phospho-D-glycerate; (S)-Methylmalonyl-CoA; Formyl-CoA; Crotonoyl-CoA; Pentanoyl-CoA; (R,R)-Tartaric acid; Dihydroxyfumarate; 2-Phosphoglycolate; 4-Hydroxy-2-oxoglutarate; 2-Hydroxy-3-oxopropanoate; D-Ribulose 1,5-bisphosphate; (R)-Methylmalonyl-CoA; Ethylene glycol; Mesaconate; 3-Ethylmalate; 3-Oxalomalate; 3-Propylmalate; Formyl phosphate; 2-Hydroxy-3-oxoadipate; 2-Hydroxy-3-oxosuccinate; trans-2,3-Epoxysuccinate; (R)-3-Hydroxybutanoyl-CoA; L-threo-3-Methylaspartate; L-Malyl-CoA; L-erythro-3-Methylmalyl-CoA; 2-Methylfumaryl-CoA; N-Formylderivatives; (2S)-Ethylmalonyl-CoA; (2S)-Methylsuccinyl-CoA; (2R)-Ethylmalonyl-CoA; D-Ribulose 1-phosphate

Name of this pathway: Glyoxylate and dicarboxylate metabolism - Pyrobaculum oguniense
KEGG pathway pog00630
Class: Metabolism > Carbohydrate metabolism

Modules complete in this genome
* Glyoxylate cycle (M00012)

Related pathways
* Glycolysis / Gluconeogenesis; Citrate cycle (TCA cycle); Pentose phosphate pathway; Fatty acid degradation; Purine metabolism; Alanine, aspartate and glutamate metabolism; Glycine, serine and threonine metabolism; Pyruvate metabolism; Vitamin B6 metabolism; Nitrogen metabolism
